Protein modification > phosphorylation > TKL protein kinase superfamily > protein kinase (Crinkly-like)
Dioscorea dumetorum, MapMan bin assignment (PLAZA 5.0)

Identifier: 18.4.1.26
Parent bin: Protein modification > phosphorylation > TKL protein kinase superfamily

Genes assigned to this bin (5):
- DDU059G0409
- DDU145G0014
- DDU256G0413
- DDU556G0562
- DDU556G0571
